Heme O biosynthesis in Pseudohongiella acticola

Class: Porphyrin-containing compound metabolism. Proteins placed by automatic annotation (unreviewed entries).

Sub-pathway: heme O from protoheme
Step 1 of 1: heme o synthase (EC 2.5.1.141). Genes: cyoE (PHACT_09310, A0A1E8CNQ9)
  heme b + (2E,6E)-farnesyl diphosphate + H2O = Fe(II)-heme o + diphosphate [RHEA:28070]
